L-methionine biosynthesis via salvage pathway in Apteryx mantelli

Class: Amino-acid biosynthesis. Proteins placed by automatic annotation (unreviewed entries).

Sub-pathway: L-methionine from S-methyl-5-thio-alpha-D-ribose 1-phosphate
Step 2 of 6: methylthioribulose 1-phosphate dehydratase (EC 4.2.1.109). Genes: APIP (A0A8B7JUW4)
  5-(methylsulfanyl)-D-ribulose 1-phosphate = 5-methylsulfanyl-2,3-dioxopentyl phosphate + H2O [RHEA:15549]
